Pathway: Sesquiterpenoid and triterpenoid biosynthesis - Urbifossiella limnaea
KEGG pathway uli00909
Organism: Urbifossiella limnaea (Prokaryotes > Bacteria > Planctomycetota > Urbifossiella)
Derived from the reference map by orthology, which does not show that the pathway is active here.
Only part of this genome's gene assignments is listed here.
Class: Metabolism > Metabolism of terpenoids and polyketides

Sesquiterpenoids (C15 terpenoids) are a group of terpenoids consisting of three isoprene units. They are derive from farnesyl diphosphate (FPP) and can be cyclized to produce various skeletal structures. Sesquiterpenoid biosynthesis begins with the loss of diphosphate from FPP under the action of sesquiterpene synthesis enzymes, generating an allylic cation that is highly susceptible to intramolecular attacks. Cyclization of the farnesyl cation may take place onto either of the remaining double bonds with the result that 6-, 10-, or 11-membered rings may be formed. Many sesquiterpenoids have been isolated from plants, fungi, marine organisms, and Streptomyces species. This map shows a few examples of acyclic and cyclic sesquiterpenoids.

## Reactions
* Squalene <=> Diploptene (R07322, EC 5.4.99.17). Catalysed by squalene-hopene/tetraprenyl-beta-curcumene cyclase: sqhC (ETAA1_06450), shc (ETAA1_31320).
* Squalene => Diplopterol. Squalene + H2O <=> Diplopterol (R07323, EC 4.2.1.129). Catalysed by squalene-hopene/tetraprenyl-beta-curcumene cyclase: sqhC, shc.
